Tetrahydrofolate biosynthesis in Pseudidiomarina aestuarii

Class: Cofactor biosynthesis. Proteins placed by automatic annotation (unreviewed entries).

Sub-pathway: 2-amino-4-hydroxy-6-hydroxymethyl-7,8-dihydropteridine diphosphate from 7,8-dihydroneopterin triphosphate
Step 3 of 4: dihydroneopterin aldolase (EC 4.1.2.25); 7,8-dihydroneopterin epimerase (EC 5.1.99.8). Genes: folB (CWE22_00160, A0A7Z6ZT71)
  7,8-dihydroneopterin = 6-hydroxymethyl-7,8-dihydropterin + glycolaldehyde [RHEA:10540]
  7,8-dihydroneopterin = 7,8-dihydromonapterin [RHEA:45328]

Sub-pathway: 7,8-dihydrofolate from 2-amino-4-hydroxy-6-hydroxymethyl-7,8-dihydropteridine diphosphate and 4-aminobenzoate
Step 2 of 2: tetrahydrofolate synthase (EC 6.3.2.17); dihydrofolate synthase (EC 6.3.2.12). Genes: CWE22_04710 (A0A7Z7EUL7)
  (6S)-5,6,7,8-tetrahydrofolyl-(gamma-L-Glu)(n) + L-glutamate + ATP = (6S)-5,6,7,8-tetrahydrofolyl-(gamma-L-Glu)(n+1) + ADP + phosphate + H(+) [RHEA:10580]
  7,8-dihydropteroate + L-glutamate + ATP = 7,8-dihydrofolate + ADP + phosphate + H(+) [RHEA:23584]
  10-formyltetrahydrofolyl-(gamma-L-Glu)(n) + L-glutamate + ATP = 10-formyltetrahydrofolyl-(gamma-L-Glu)(n+1) + ADP + phosphate + H(+) [RHEA:51904]
  (6R)-5,10-methylenetetrahydrofolyl-(gamma-L-Glu)(n) + L-glutamate + ATP = (6R)-5,10-methylenetetrahydrofolyl-(gamma-L-Glu)(n+1) + ADP + phosphate + H(+) [RHEA:51912]

Sub-pathway: 5,6,7,8-tetrahydrofolate from 7,8-dihydrofolate
Step 1 of 1: dihydrofolate reductase (EC 1.5.1.3). Genes: CWE22_06100 (A0A7Z6ZUN0)
  (6S)-5,6,7,8-tetrahydrofolate + NADP(+) = 7,8-dihydrofolate + NADPH + H(+) [RHEA:15009]

Not placed at a step:
Other members. Genes: folK (CWE22_00165, A0A7Z6ZSW5), CWE22_01060 (A0A7Z6ZVP7), folK (CWE22_11480, A0A7Z7ESJ8)
